# Enzyme classification > EC_1 oxidoreductases > EC_1.17 oxidoreductase acting on CH or CH2 group

Organism: Manihot esculenta
Source: MapMan bin assignment (MapMan store resource 540)

Genes assigned to this bin (2):
- LOC110600871 (formate dehydrogenase, mitochondrial)
- LOC110605475 (formate dehydrogenase, mitochondrial)

Identifier: 50.1.16
Parent bin: Enzyme classification > EC_1 oxidoreductases
